Pathway: Nitrogen metabolism - Aggregatibacter sp. oral taxon 513
KEGG pathway agj00910
Organism: Aggregatibacter sp. oral taxon 513 (Prokaryotes > Bacteria > other Gammaproteobacteria > Aggregatibacter)
Derived from the reference map by orthology, which does not show that the pathway is active here.
Class: Metabolism > Energy metabolism

The biological process of the nitrogen cycle is a complex interplay among different microorganisms catalyzing different reactions, where nitrogen is found in various oxidation states ranging from +5 in nitrate to -3 in ammonia. The core nitrogen cycle involves four reduction pathways and two oxidation pathways. Nitrogen fixation is the process of reducing atmospheric molecular nitrogen to ammonia, a biologically useful reduced form incorporated into amino acids and other vital compounds. The ability of fixing atmospheric nitrogen by the nitrogenase enzyme complex is present in restricted prokaryotes (diazotrophs). The other reduction pathways are assimilatory nitrate reduction and dissimilatory nitrate reduction both for conversion to ammonia, and denitrification. Denitrification is a respiration in which nitrate or nitrite is reduced as a terminal electron acceptor under low oxygen or anoxic conditions, producing gaseous nitrogen compounds (N2, NO and N2O) to the atmosphere. The two oxidation pathways are nitrification and anaerobic ammonium oxidation (anammox). Nitrification is the oxidation of ammonia (NH3) with oxygen into nitrite followed by the oxidation of nitrite into nitrate. The first step is performed by ammonia-oxidizing microorganisms (e.g., Nitrosomonas and Nitrosococcus) and the second step by nitrite-oxidizing microorganisms (e.g., Nitrobacter). Anammox is a biochemical process of oxidizing ammonium (NH4+) into dinitrogen gas (N2) using nitrite as an electron acceptor. It occurs in the anammoxosome, a membrane bound compartment inside the cytoplasm, of anammox bacteria (e.g., Planctomycetes).

Dissimilatory nitrate reduction, nitrate => ammonia (module M00530, partly present):
Step 1: Nitrate => Nitrite. Nitrite + Acceptor + H2O <=> Nitrate + Reduced acceptor (R00798, EC 1.7.99.-). Catalysed by nitrate reductase (cytochrome): napA (J5A60_08645); nitrate reductase (cytochrome), electron transfer subunit: J5A60_08630. Alternatively: 2 Ferrocytochrome + Nitrate <=> 2 Ferricytochrome + Nitrite + H2O (R03071, EC 1.9.6.1). Catalysed by nitrate reductase (cytochrome): napA.
Step 2: Nitrite => Ammonia. Ammonia + 2 H2O + 6 Ferricytochrome c <=> Nitrite + 6 Ferrocytochrome c + 6 H+ (R05712, EC 1.7.2.2). Catalysed by nitrite reductase (cytochrome c-552): nrfA (J5A60_02085).

Further reactions:
* Nitric oxide => Nitrous oxide. 2 Nitric oxide + 2 Ferrocytochrome c + 2 H+ <=> Nitrous oxide + 2 Ferricytochrome c + H2O (R00294, EC 1.7.2.5). Catalysed by nitric oxide reductase subunit B: J5A60_02550.
* Carbamoyl phosphate => Carbamate. ATP + Carbamate <=> ADP + Carbamoyl phosphate (R01395, EC 2.7.2.2). Catalysed by carbamate kinase: arcC (J5A60_00690).
* Ammonia => L-Glutamine. ATP + L-Glutamate + Ammonia <=> ADP + Orthophosphate + L-Glutamine (R00253, EC 6.3.1.2). Catalysed by glutamine synthetase: glnA (J5A60_02215).
* L-Glutamate <=> Ammonia. L-Glutamate + NADP+ + H2O <=> 2-Oxoglutarate + Ammonia + NADPH + H+ (R00248, EC 1.4.1.4). Catalysed by glutamate dehydrogenase (NADP+): gdhA (J5A60_01775).
* CO2 => HCO3-. HCO3- + H+ <=> CO2 + H2O (R10092, EC 4.2.1.1). Catalysed by carbonic anhydrase: can (J5A60_04255).
